Coenzyme metabolism > S-adenosyl methionine (SAM) cycle
Aquilegia oxysepala, MapMan bin assignment (PLAZA 5.0)

Identifier: 7.3
Parent bin: Coenzyme metabolism
Child terms with annotated genes: Coenzyme metabolism > S-adenosyl methionine (SAM) cycle > S-adenosyl methionine synthetase (2); Coenzyme metabolism > S-adenosyl methionine (SAM) cycle > S-adenosyl homocysteine hydrolase (2)

Coenzyme metabolism > S-adenosyl methionine (SAM) cycle > S-adenosyl methionine synthetase (2):
Aqoxy2G02554, Aqoxy5G02780

Coenzyme metabolism > S-adenosyl methionine (SAM) cycle > S-adenosyl homocysteine hydrolase (2):
Aqoxy3G01357, Aqoxy2G03926
